MapMan bin: Protein translocation > endoplasmic reticulum > co-translational insertion system > SRP (signal recognition particle) complex > SRP14 component
Species: Galdieria sulphuraria
Database: MapMan bin assignment (Mercator4 X4, Ensembl Plants 39)
Identifier: 23.3.1.1.4
Parent bin: Protein translocation > endoplasmic reticulum > co-translational insertion system > SRP (signal recognition particle) complex

Genes assigned to this bin (1):
- Gasu_50110 (signal recognition particle subunit SRP14)
